# Predicted complex CRYGB-CRYGC
Organism: Homo sapiens
Complex Portal accession: CPX-16850

Components:
CRYGC (Gamma-crystallin C, UniProt P07315)
CRYGB (Gamma-crystallin B, UniProt P07316)

hu.MAP: huMAP3_05232.1
Evidence: machine learning method evidence used in automatic assertion (ECO:0008004)